Propanoate metabolism in Hymenobacter terrenus MIMtkLc17
Subsystem of EMBL GEMs Hymenobacter terrenus MIMtkLc17, a genome-scale metabolic model of Hymenobacter terrenus MIMtkLc17. It holds 3 reactions and 5 genes.
The model file names no subsystems; reactions are grouped by the subsystem or pathway that their identifiers have in BiGG, VMH, KEGG or MetaCyc, so a group may be only a fragment of its pathway.

1. Acetyl-CoA synthase (propionate) (ACS2), EC 6.2.1.17
   ATP + Coenzyme A + Propionate (n-C3:0) → AMP + Propanoyl-CoA + Diphosphate  (cytosol)
   Genes: WP_046242488.1

2. Propionyl-CoA carboxylase (PPCOAC), EC 6.4.1.3
   ATP + Bicarbonate + Propanoyl-CoA → ADP + H+ + (S)-Methylmalonyl-CoA + Phosphate  (cytosol)
   Genes: WP_046243260.1 or (WP_046243260.1 and WP_046245270.1) or (WP_046244573.1 and WP_046245270.1)

3. (S)-Methylmalonate semialdehyde:NAD+ oxidoreductase (CoA-propanoylating) (MMTSAO), EC 1.2.1.27
   Coenzyme A + Nicotinamide adenine dinucleotide + (S)-Methylmalonate semialdehyde → CO2 + Nicotinamide adenine dinucleotide - reduced + Propanoyl-CoA  (cytosol)
   Genes: WP_046243140.1